# Quorum sensing - Spongiibacter sp. IMCC21906
KEGG pathway spoi02024
Organism: Spongiibacter sp. IMCC21906 (Prokaryotes > Bacteria > other Gammaproteobacteria > Spongiibacter)
Projected from a reference pathway through KEGG orthologs, so not all of it need apply to this organism.
Class: Cellular Processes > Cellular community - prokaryotes

Quorum sensing (QS) is a regulatory system that allows bacteria to share information about cell density and adjust gene expression accordingly. All QS bacteria produce and release chemical signal molecules called autoinducers (AIs) that increase in concentration as a function of cell density. The most commonly studied AIs belong to one of the following three categories: acylated homoserine lactones, also referred to as AI-1, used by Gram-negative bacteria; peptide signals, used by Gram-positive bacteria; and AI-2, used by both Gram-negative and Gram-positive bacteria. QS can be divided into at least 4 steps: production of AIs by the bacterial cell; release of AIs, either actively or passively, into the surrounding environment; recognition of AIs by specific receptors; and leading to changes in gene regulation once they exceed a threshold concentration. The processes controlled by QS include virulence, competence, conjugation, antibiotic production, motility, sporulation, and biofilm formation.

[Interactions and regulation (reference wiring, genes placed by orthology)]
- IMCC21906_01030 [glrK] activates IMCC21906_01028 [glrR] by phosphorylation.
- IMCC21906_01312 [crp]/IMCC21906_01872 [crp] induces expression of IMCC21906_00489 [zur].

[Genes]
- IMCC21906_03076: RNA chaperone Hfq [K03666]
- IMCC21906_00214: transcriptional regulator, TetR family [K10913]
- IMCC21906_01039: transcriptional regulator, TetR family [K10913]
- IMCC21906_01525: anthranilate/para-aminobenzoate synthase component I [K01657; EC 4.1.3.27]
- IMCC21906_01524: glutamine amidotransferase of anthranilate synthase or aminodeoxychorismate synthase [K01658; EC 4.1.3.27]
- IMCC21906_01527: glutamine amidotransferase of anthranilate synthase or aminodeoxychorismate synthase [K01658; EC 4.1.3.27]
- IMCC21906_02120: 3-deoxy-D-arabinoheptulosonate-7-phosphate synthase [K01626; EC 2.5.1.54]
- IMCC21906_01030: signal transduction histidine kinase [K07711; EC 2.7.13.3]
- IMCC21906_01028: two component, sigma54 specific, transcriptional regulator, Fis family [K07715]
- IMCC21906_00959: spermidine/putrescine-binding periplasmic protein [K02055]
- IMCC21906_01931: acyl-CoA synthetase (AMP-forming)/AMP-acid ligase II [K01897; EC 6.2.1.3]
- IMCC21906_00993: acyl-CoA synthetase (AMP-forming)/AMP-acid ligase II [K01897; EC 6.2.1.3]
- IMCC21906_03185: AMP-forming long-chain acyl-CoA synthetase [K01897; EC 6.2.1.3]
- IMCC21906_01312: cAMP-binding protein [K10914]
- IMCC21906_01872: cAMP-binding protein [K10914]
- IMCC21906_00489: Fe2+/Zn2+ uptake regulation protein [K09823]
- IMCC21906_00736: GTP cyclohydrolase II [K01497; EC 3.5.4.25]
- IMCC21906_00706: diaminohydroxyphosphoribosylaminopyrimidine deaminase [K11752; EC 3.5.4.26, 1.1.1.193]
- IMCC21906_01926: ABC-type oligopeptide transport system, periplasmic component [K15580]
- IMCC21906_01927: ABC-type dipeptide/oligopeptide/nickel transport system, permease component [K15581]
- IMCC21906_01928: ABC-type dipeptide/oligopeptide/nickel transport system, permease component [K15582]
- IMCC21906_01929: oligopeptide/dipeptide ABC transporter, ATP-binding protein [K15583]
- IMCC21906_01930: oligopeptide/dipeptide ABC transporter, ATP-binding protein [K10823]
- IMCC21906_02114: oligopeptide/dipeptide ABC transporter, ATP-binding protein [K02031]
- IMCC21906_00426: membrane protein insertase, YidC/Oxa1 family, N-terminal domain [K03217]
- IMCC21906_00903: preprotein translocase, SecE subunit [K03073]
- IMCC21906_03125: protein translocase, SecG subunit [K03075]
- IMCC21906_00936: protein translocase subunit secY/sec61 alpha [K03076]
- IMCC21906_01971: preprotein translocase, YajC subunit [K03210]
- IMCC21906_01225: preprotein translocase, SecA subunit [K03070; EC 7.4.2.8]
- IMCC21906_00133: signal recognition particle-docking protein FtsY [K03110]
- IMCC21906_00827: protein translocase subunit secB [K03071]
- IMCC21906_01861: signal recognition particle subunit FFH/SRP54 (srp54) [K03106; EC 3.6.5.4]

[Compounds on the reference map, across all species]
Oxygen; Orthophosphate; Sulfate; Succinate semialdehyde; 4-Aminobutanoate; L-Noradrenaline; L-Adrenaline; L-Fucose; N-Butyryl-L-homoserine lactone; N-(3-Oxooctanoyl)homoserine lactone; N-Heptanoylhomoserine lactone; N-(3-Hydroxy-7-cis-tetradecenoyl)homoserine lactone; 2-Heptyl-3-hydroxy-quinolone; AI-2; 3',5'-Cyclic diGMP; CAI-1; N-Acyl-L-homoserine lactone; cis-11-Methyl-2-dodecenoic acid; 2-Heptyl-4(1H)-quinolone; N-(4-Coumaroyl)-L-homoserine lactone; (4S)-4-Hydroxy-5-phosphooxypentane-2,3-dione; N-(3-Hydroxybutanoyl)-L-homoserine lactone; N-Hexanoyl-L-homoserine lactone; N-(3-Oxohexanoyl)-L-homoserine lactone; N-Octanoyl-L-homoserine lactone; N-3-Hydroxyoctanoyl-L-homoserine lactone; N-3-Oxo-dodecanoyl-L-homoserine lactone; cis-2-Dodecenoic acid; AIP-1; CSP; CSP; Blp; SHP2; SHP3; cCF10; iCF10; cAD1; iAD1; ComX pheromone; PhrA pentapeptide; PhrC pentapeptide; PhrE pentapeptide; PhrF pentapeptide; PhrG pentapeptide; PhrH pentapeptide; PhrK pentapeptide; NprX peptide; PapR peptide; AIP-2; AIP-3; AIP-4; AgrD peptide; AgrD1 peptide; GBAP; R-THMF

[Related pathways]
- Flagellar assembly
